Glycosylphosphatidylinositol-anchor biosynthesis in Oenanthe oenanthe

Class: Glycolipid biosynthesis. Proteins placed by automatic annotation (unreviewed entries).

Member: phosphatidylinositol N-acetylglucosaminyltransferase (EC 2.4.1.198). Genes: Piga (OENOEN_R14097, A0A7L1EPI1)
  a 1,2-diacyl-sn-glycero-3-phospho-(1D-myo-inositol) + UDP-N-acetyl-alpha-D-glucosamine = a 6-(N-acetyl-alpha-D-glucosaminyl)-1-(1,2-diacyl-sn-glycero-3-phospho)-1D-myo-inositol + UDP + H(+) [RHEA:14789]
Other members. Genes: Pigk (OENOEN_R00488, A0A7L1DRB3), Pigo (OENOEN_R08342, A0A7L1DRJ4), Pigs (OENOEN_R05971, A0A7L1E323), Pigp (OENOEN_R01289, A0A7L1E4R0), Pigh (OENOEN_R01649, A0A7L1E852), Pigx (OENOEN_R07301, A0A7L1E8Q3), Pigm (OENOEN_R06363, A0A7L1E9Z0), Pign (OENOEN_R03588, A0A7L1EH18), Pigg (OENOEN_R10968, A0A7L1EI17), Pigf (OENOEN_R00403, A0A7L1EJK3), Pigc (OENOEN_R13683, A0A7L1EMU3), Pigw (OENOEN_R09084, A0A7L1EMW4), Pigl (OENOEN_R08796, A0A7L1ENG6), Pigv (OENOEN_R00625, A0A7L1ENY1), Pigu (OENOEN_R04794, A0A7L1ETK3)
